Organism: Armillaria solidipes. Proteins placed by automatic annotation (unreviewed entries).

Member: galactokinase (EC 2.7.1.6). Genes: ARMSODRAFT_950370 (A0A2H3BYQ6)
  alpha-D-galactose + ATP = alpha-D-galactose 1-phosphate + ADP + H(+) [RHEA:13553]
Member: UDP-glucose--hexose-1-phosphate uridylyltransferase (EC 2.7.7.12). Genes: ARMSODRAFT_927273 (A0A2H3C3E3)
  alpha-D-galactose 1-phosphate + UDP-alpha-D-glucose = alpha-D-glucose 1-phosphate + UDP-alpha-D-galactose [RHEA:13989]

Pathway: galactose metabolism (carbohydrate metabolism) in Armillaria solidipes.
